DNA replication in Neisseria chenwenguii

Class: Genetic information processing. Proteins placed by automatic annotation (unreviewed entries).

Member: ribonucleoside-diphosphate reductase (EC 1.17.4.1). Genes: BG910_11560 (A0A220S456)
  a 2'-deoxyribonucleoside 5'-diphosphate + [thioredoxin]-disulfide + H2O = a ribonucleoside 5'-diphosphate + [thioredoxin]-dithiol [RHEA:23252]
Other members. Genes: BG910_11570 (A0A220S4E2)
